One subsystem of EMBL GEMs Carnobacterium divergens DSM 20623 66, a genome-scale metabolic model of Carnobacterium divergens DSM 20623 66: 3 reactions.
The model file names no subsystems; reactions are grouped by the subsystem or pathway that their identifiers have in BiGG, VMH, KEGG or MetaCyc, so a group may be only a fragment of its pathway.

- Dihydroneopterin → Glycolaldehyde + 2 Amino 4 hydroxy 6 hydroxymethyl 7 8 dihydropteridine in the cytosol. Dihydroneopterin aldolase, no gene assigned.
- 4-Aminobenzoate + 2 Amino 4 hydroxy 6 hydroxymethyl 7 8 dihydropteridine → Dihydropteroate + H2O in the cytosol. Dihydropteroate synthase, no gene assigned.
- Chorismate + Ammonium → 4-amino-4-deoxychorismate + H2O in the cytosol. PABB (EC 2.6.1.85), no gene assigned.

Subsystem: Folate biosynthesis